Membrane Lipid Metabolism in Imtechella halotolerans K1
Subsystem of EMBL GEMs Imtechella halotolerans K1, a genome-scale metabolic model of Imtechella halotolerans K1. It holds 42 reactions and 21 genes.
The model file names no subsystems; reactions are grouped by the subsystem or pathway that their identifiers have in BiGG, VMH, KEGG or MetaCyc, so a group may be only a fragment of its pathway.

1. Acetyl-CoA C-acyltransferase (decanoyl-CoA) (r), EC 2.3.1.9
   3-Oxododecanoyl-CoA + Coenzyme A → Acetyl-CoA + Decanoyl-CoA (n-C10:0CoA)  (cytosol)
   Genes: WP_008238912.1

2. Acetyl-CoA C-acetyltransferase, EC 2.3.1.9
   2 Acetyl-CoA ⇌ Acetoacetyl-CoA + Coenzyme A  (cytosol)
   Genes: WP_008238601.1 or WP_008238912.1

3. 3-hydroxyacyl-CoA dehydrogenase (acetoacetyl-CoA), EC 1.1.1.35
   Acetoacetyl-CoA + H+ + Nicotinamide adenine dinucleotide - reduced ⇌ (S)-3-Hydroxybutanoyl-CoA + Nicotinamide adenine dinucleotide  (cytosol)
   Genes: WP_008238726.1

4. 3-hydroxyacyl-CoA dehydratase (3-hydroxybutanoyl-CoA), EC 4.2.1.55
   (S)-3-Hydroxybutanoyl-CoA ⇌ Crotonoyl-CoA + H2O  (cytosol)
   Genes: WP_008237259.1

5. Acyl-CoA dehydrogenase (butanoyl-CoA), EC 1.3.99.3
   Butanoyl-CoA + Flavin adenine dinucleotide oxidized ⇌ Crotonoyl-CoA + Flavin adenine dinucleotide reduced  (cytosol)
   Genes: WP_008238552.1

6. Acetyl-CoA C-acyltransferase (butanoyl-CoA) (r), EC 2.3.1.9
   Acetyl-CoA + Butanoyl-CoA ⇌ 3-Oxohexanoyl-CoA + Coenzyme A  (cytosol)
   Genes: WP_008238912.1

7. 3-hydroxyacyl-CoA dehydrogenase (3-oxohexanoyl-CoA), EC 1.1.1.35
   3-Oxohexanoyl-CoA + H+ + Nicotinamide adenine dinucleotide - reduced ⇌ (S)-3-Hydroxyhexanoyl-CoA + Nicotinamide adenine dinucleotide  (cytosol)
   Genes: WP_008238726.1 or WP_008238910.1

8. 3-hydroxyacyl-CoA dehydratase (3-hydroxyhexanoyl-CoA), EC 4.2.1.74
   (S)-3-Hydroxyhexanoyl-CoA ⇌ H2O + Trans-Hex-2-enoyl-CoA  (cytosol)
   Genes: WP_008236545.1 or WP_008237259.1

9. Acyl-CoA dehydrogenase (hexanoyl-CoA), EC 1.3.99.3
   Flavin adenine dinucleotide oxidized + Hexanoyl-CoA (n-C6:0CoA) ⇌ Flavin adenine dinucleotide reduced + Trans-Hex-2-enoyl-CoA  (cytosol)
   Genes: WP_008238552.1

10. Acetyl-CoA C-acyltransferase (hexanoyl-CoA) (r), EC 2.3.1.9
   Acetyl-CoA + Hexanoyl-CoA (n-C6:0CoA) ⇌ 3-Oxooctanoyl-CoA + Coenzyme A  (cytosol)
   Genes: WP_008238912.1

11. 3-hydroxyacyl-CoA dehydrogenase (3-oxooctanoyl-CoA), EC 1.1.1.35
   3-Oxooctanoyl-CoA + H+ + Nicotinamide adenine dinucleotide - reduced ⇌ (S)-3-Hydroxyoctanoyl-CoA + Nicotinamide adenine dinucleotide  (cytosol)
   Genes: WP_008238726.1 or WP_008238910.1

12. 3-hydroxyacyl-CoA dehydratase (3-hydroxyoctanoyl-CoA), EC 4.2.1.74
   (S)-3-Hydroxyoctanoyl-CoA ⇌ H2O + Trans-Oct-2-enoyl-CoA  (cytosol)
   Genes: WP_008236545.1 or WP_008237259.1

13. Acyl-CoA dehydrogenase (octanoyl-CoA), EC 1.3.99.3
   Flavin adenine dinucleotide oxidized + Octanoyl-CoA (n-C8:0CoA) ⇌ Flavin adenine dinucleotide reduced + Trans-Oct-2-enoyl-CoA  (cytosol)
   Genes: WP_008238552.1

14. Acetyl-CoA C-acyltransferase (octanoyl-CoA) (r), EC 2.3.1.9
   Acetyl-CoA + Octanoyl-CoA (n-C8:0CoA) ⇌ 3-Oxodecanoyl-CoA + Coenzyme A  (cytosol)
   Genes: WP_008238912.1

15. 3-hydroxyacyl-CoA dehydrogenase (3-oxodecanoyl-CoA), EC 1.1.1.35
   3-Oxodecanoyl-CoA + H+ + Nicotinamide adenine dinucleotide - reduced ⇌ (S)-3-Hydroxydecanoyl-CoA + Nicotinamide adenine dinucleotide  (cytosol)
   Genes: WP_008238726.1 or WP_008238910.1

16. 3-hydroxyacyl-CoA dehydratase (3-hydroxydecanoyl-CoA), EC 4.2.1.74
   (S)-3-Hydroxydecanoyl-CoA ⇌ Trans-Dec-2-enoyl-CoA + H2O  (cytosol)
   Genes: WP_008236545.1 or WP_008237259.1

17. Acyl-CoA dehydrogenase (decanoyl-CoA), EC 1.3.99.3
   Decanoyl-CoA (n-C10:0CoA) + Flavin adenine dinucleotide oxidized ⇌ Trans-Dec-2-enoyl-CoA + Flavin adenine dinucleotide reduced  (cytosol)
   Genes: WP_008238552.1

18. Acetyl-CoA C-acyltransferase (dodecanoyl-CoA) (r), EC 2.3.1.9
   Acetyl-CoA + Dodecanoyl-CoA (n-C12:0CoA) ⇌ 3-Oxotetradecanoyl-CoA + Coenzyme A  (cytosol)
   Genes: WP_008238912.1

19. 3-hydroxyacyl-CoA dehydrogenase (3-oxotetradecanoyl-CoA), EC 1.1.1.35
   3-Oxotetradecanoyl-CoA + H+ + Nicotinamide adenine dinucleotide - reduced ⇌ (S)-3-Hydroxytetradecanoyl-CoA + Nicotinamide adenine dinucleotide  (cytosol)
   Genes: WP_008238726.1 or WP_008238910.1

20. 3-hydroxyacyl-CoA dehydratase (3-hydroxytetradecanoyl-CoA), EC 4.2.1.74
   (S)-3-Hydroxytetradecanoyl-CoA ⇌ H2O + Trans-Tetradec-2-enoyl-CoA  (cytosol)
   Genes: WP_008236545.1 or WP_008237259.1

21. Acyl-CoA dehydrogenase (tetradecanoyl-CoA), EC 1.3.99.3
   Flavin adenine dinucleotide oxidized + Tetradecanoyl-CoA (n-C14:0CoA) ⇌ Flavin adenine dinucleotide reduced + Trans-Tetradec-2-enoyl-CoA  (cytosol)
   Genes: WP_008238552.1

22. 3-cis-2-trans-enoyl-CoA isomerase, EC 5.3.3.8
   Tetradecenoyl-CoA (n-C14:1CoA) ⇌ Trans-Tetradec-2-enoyl-CoA  (cytosol)
   Genes: WP_008237259.1

23. Acetyl-CoA C-acyltransferase (tetradecanoyl-CoA) (r), EC 2.3.1.9
   Acetyl-CoA + Tetradecanoyl-CoA (n-C14:0CoA) ⇌ 3-Oxohexadecanoyl-CoA + Coenzyme A  (cytosol)
   Genes: WP_008238912.1

24. 3-hydroxyacyl-CoA dehydrogenase (3-oxohexadecanoyl-CoA), EC 1.1.1.35
   3-Oxohexadecanoyl-CoA + H+ + Nicotinamide adenine dinucleotide - reduced ⇌ (S)-3-Hydroxyhexadecanoyl-CoA + Nicotinamide adenine dinucleotide  (cytosol)
   Genes: WP_008238726.1 or WP_008238910.1

25. 3-hydroxyacyl-CoA dehydratase (3-hydroxyhexadecanoyl-CoA), EC 4.2.1.74
   (S)-3-Hydroxyhexadecanoyl-CoA ⇌ H2O + Trans-Hexadec-2-enoyl-CoA  (cytosol)
   Genes: WP_008236545.1 or WP_008237259.1

26. Acyl-CoA dehydrogenase (hexadecanoyl-CoA), EC 1.3.99.3
   Flavin adenine dinucleotide oxidized + Palmitoyl-CoA (n-C16:0CoA) ⇌ Flavin adenine dinucleotide reduced + Trans-Hexadec-2-enoyl-CoA  (cytosol)
   Genes: WP_008238552.1

27. 3-cis-2-trans-enoyl-CoA isomerase, EC 5.3.3.8
   Hexadecenoyl-CoA (n-C16:1CoA) ⇌ Trans-Hexadec-2-enoyl-CoA  (cytosol)
   Genes: WP_008237259.1

28. Acetyl-CoA acyltransferase (hexadecanoyl-CoA), (r)
   3-Oxooctadecanoyl-CoA + Coenzyme A ⇌ Acetyl-CoA + Palmitoyl-CoA (n-C16:0CoA)  (cytosol)

29. Acetyl-CoA carboxylase, EC 6.4.1.2
   Acetyl-CoA + ATP + Bicarbonate → ADP + H+ + Malonyl-CoA + Phosphate  (cytosol)
   Genes: WP_008236507.1 and WP_008236509.1 and WP_008238520.1 and WP_008239760.1

30. Malonyl-CoA-ACP transacylase, EC 2.3.1.86
   Acyl carrier protein + Malonyl-CoA ⇌ Coenzyme A + Malonyl-[acyl-carrier protein]  (cytosol)
   Genes: WP_008237078.1 or (WP_008236559.1 and WP_008237078.1)

31. Beta-ketoacyl-ACP synthase, EC 2.3.1.86
   Acetyl-ACP + H+ + Malonyl-[acyl-carrier protein] → Acyl carrier protein + Acetoacetyl-ACP + CO2  (cytosol)
   Genes: WP_008236501.1 or WP_008236560.1 or (WP_008236560.1 and WP_008239624.1)

32. Acetyl-CoA ACP transacylase, EC 2.3.1.86
   Acyl carrier protein + Acetyl-CoA ⇌ Acetyl-ACP + Coenzyme A  (cytosol)
   Genes: WP_008236501.1 or WP_008236560.1 or WP_008238147.1 or WP_008239624.1 or (WP_008236559.1 and WP_008238147.1) or (WP_008236559.1 and WP_008239624.1)

33. Beta-ketoacyl-ACP synthase (2), EC 2.3.1.180
   Acetyl-CoA + H+ + Malonyl-[acyl-carrier protein] → Acetoacetyl-ACP + CO2 + Coenzyme A  (cytosol)
   Genes: WP_008236501.1 or WP_008236560.1 or WP_008238147.1 or WP_008239624.1 or (WP_008236560.1 and WP_008239624.1)

34. 3-hydroxy-myristoyl-ACP synthesis
   Dodecanoyl-ACP (n-C12:0ACP) + 2 H+ + Malonyl-[acyl-carrier protein] + Nicotinamide adenine dinucleotide phosphate - reduced → (R)-3-Hydroxytetradecanoyl-[acyl-carrier protein] + Acyl carrier protein + CO2 + Nicotinamide adenine dinucleotide phosphate  (cytosol)
   Genes: (WP_008236560.1 and WP_008238781.1) or (WP_008236560.1 and WP_008239624.1 and WP_008239645.1) or (WP_008236560.1 and WP_008239624.1 and WP_008240207.1) or (WP_008236560.1 and WP_008239624.1 and WP_008240972.1)

35. Malonyl-ACP decarboxylase, EC 4.1.1.87
   H+ + Malonyl-[acyl-carrier protein] → Acetyl-ACP + CO2  (cytosol)
   Genes: WP_008236501.1 or WP_008236560.1

36. Acyl-CoA dehydrogenase (dodecanoyl-CoA), EC 1.3.99.3
   Dodecanoyl-CoA (n-C12:0CoA) + Flavin adenine dinucleotide oxidized → Trans-Dodec-2-enoyl-CoA + Flavin adenine dinucleotide reduced  (cytosol)
   Genes: WP_008238552.1

37. 3-hydroxyacyl-CoA dehydratase (3-hydroxydodecanoyl-CoA), EC 4.2.1.74
   (S)-3-Hydroxydodecanoyl-CoA ⇌ Trans-Dodec-2-enoyl-CoA + H2O  (cytosol)
   Genes: WP_008237259.1

38. Acyl-CoA dehydrogenase (octadecanoyl-CoA)
   Flavin adenine dinucleotide oxidized + Stearoyl-CoA (n-C18:0CoA) ⇌ Flavin adenine dinucleotide reduced + Trans-Octadec-2-enoyl-CoA  (cytosol)
   Genes: WP_008238552.1

39. 3-cis-2-trans-enoyl-CoA isomerase, EC 5.3.3.8
   Octadecenoyl-CoA (n-C18:1CoA) ⇌ Trans-Octadec-2-enoyl-CoA  (cytosol)
   Genes: WP_008237259.1

40. 3-hydroxyacyl-CoA dehydratase (3-hydroxyoctadecanoyl-CoA), EC 4.2.1.134
   (S)-3-Hydroxyoctadecanoyl-CoA ⇌ H2O + Trans-Octadec-2-enoyl-CoA  (cytosol)
   Genes: WP_008237259.1

41. 3-hydroxyacyl-CoA dehydrogenase (3-oxododecanoyl-CoA), EC 1.1.1.35
   3-Oxododecanoyl-CoA + H+ + Nicotinamide adenine dinucleotide - reduced ⇌ (S)-3-Hydroxydodecanoyl-CoA + Nicotinamide adenine dinucleotide  (cytosol)
   Genes: WP_008238726.1 or WP_008238910.1

42. 3-hydroxyacyl-CoA dehydrogenase (3-oxooctadecanoyl-CoA), peroxisomal, EC 1.1.1.35
   3-Oxooctadecanoyl-CoA + H+ + Nicotinamide adenine dinucleotide - reduced ⇌ (S)-3-Hydroxyoctadecanoyl-CoA + Nicotinamide adenine dinucleotide  (cytosol)
   Genes: WP_008238726.1